Organism: Chitinophaga ginsengisoli. Proteins placed by automatic annotation (unreviewed entries).

Sub-pathway: XMP from IMP
Step 1 of 1: IMP dehydrogenase (EC 1.1.1.205). Genes: guaB (CLV42_10381, A0A2P8GGJ9)
  IMP + NAD(+) + H2O = XMP + NADH + H(+) [RHEA:11708]

Pathway: XMP biosynthesis via de novo pathway (purine metabolism) in Chitinophaga ginsengisoli.
